Fatty acid biosynthesis in Diploscapter pachys

Class: Lipid metabolism. Proteins placed by automatic annotation (unreviewed entries).

Member: 3-hydroxyacyl-[acyl-carrier-protein] dehydratase (EC 4.2.1.59); 3-oxoacyl-[acyl-carrier-protein] reductase (EC 1.1.1.100); beta-ketoacyl-[acyl-carrier-protein] synthase I (EC 2.3.1.41); enoyl-[acyl-carrier-protein] reductase (NADPH, Re-specific) (EC 1.3.1.39); enoyl-[acyl-carrier-protein] reductase (EC 1.3.1.104); oleoyl-[acyl-carrier-protein] hydrolase (EC 3.1.2.14); [acyl-carrier-protein] S-acetyltransferase (EC 2.3.1.38). Genes: WR25_08793 (A0A2A2JWA6)
  a (3R)-hydroxyacyl-[ACP] = a (2E)-enoyl-[ACP] + H2O [RHEA:13097]
  (3R)-hydroxydecanoyl-[ACP] = (2E)-decenoyl-[ACP] + H2O [RHEA:41860]
  a (3R)-hydroxyacyl-[ACP] + NADP(+) = a 3-oxoacyl-[ACP] + NADPH + H(+) [RHEA:17397]
  a fatty acyl-[ACP] + malonyl-[ACP] + H(+) = a 3-oxoacyl-[ACP] + holo-[ACP] + CO2 [RHEA:22836]
  octanoyl-[ACP] + malonyl-[ACP] + H(+) = 3-oxodecanoyl-[ACP] + holo-[ACP] + CO2 [RHEA:41852]
  dodecanoyl-[ACP] + malonyl-[ACP] + H(+) = 3-oxotetradecanoyl-[ACP] + holo-[ACP] + CO2 [RHEA:41884]
  decanoyl-[ACP] + malonyl-[ACP] + H(+) = 3-oxododecanoyl-[ACP] + holo-[ACP] + CO2 [RHEA:41868]
  hexanoyl-[ACP] + malonyl-[ACP] + H(+) = 3-oxooctanoyl-[ACP] + holo-[ACP] + CO2 [RHEA:41836]
  tetradecanoyl-[ACP] + malonyl-[ACP] + H(+) = 3-oxohexadecanoyl-[ACP] + holo-[ACP] + CO2 [RHEA:41900]
  butanoyl-[ACP] + malonyl-[ACP] + H(+) = 3-oxohexanoyl-[ACP] + holo-[ACP] + CO2 [RHEA:41820]
  a 2,3-saturated acyl-[ACP] + NADP(+) = a (2E)-enoyl-[ACP] + NADPH + H(+) [RHEA:22564]
  (3R)-hydroxyhexadecanoyl-[ACP] = (2E)-hexadecenoyl-[ACP] + H2O [RHEA:41908]
  3-oxobutanoyl-[ACP] + NADPH + H(+) = (3R)-hydroxybutanoyl-[ACP] + NADP(+) [RHEA:41804]
  (3R)-hydroxyoctanoyl-[ACP] = (2E)-octenoyl-[ACP] + H2O [RHEA:41844]
  3-oxohexadecanoyl-[ACP] + NADPH + H(+) = (3R)-hydroxyhexadecanoyl-[ACP] + NADP(+) [RHEA:41904]
  (3R)-hydroxydodecanoyl-[ACP] = (2E)-dodecenoyl-[ACP] + H2O [RHEA:41876]
  3-oxooctanoyl-[ACP] + NADPH + H(+) = (3R)-hydroxyoctanoyl-[ACP] + NADP(+) [RHEA:41840]
  (3R)-hydroxybutanoyl-[ACP] = (2E)-butenoyl-[ACP] + H2O [RHEA:41808]
  (2E)-butenoyl-[ACP] + NADPH + H(+) = butanoyl-[ACP] + NADP(+) [RHEA:41812]
  3-oxohexanoyl-[ACP] + NADPH + H(+) = (3R)-hydroxyhexanoyl-[ACP] + NADP(+) [RHEA:41824]
  hexadecanoyl-[ACP] + malonyl-[ACP] + H(+) = 3-oxooctadecanoyl-[ACP] + holo-[ACP] + CO2 [RHEA:41916]
  (3R)-hydroxytetradecanoyl-[ACP] = (2E)-tetradecenoyl-[ACP] + H2O [RHEA:41892]
  (3R)-hydroxyhexanoyl-[ACP] = (2E)-hexenoyl-[ACP] + H2O [RHEA:41828]
  3-oxodecanoyl-[ACP] + NADPH + H(+) = (3R)-hydroxydecanoyl-[ACP] + NADP(+) [RHEA:41856]
  acetyl-[ACP] + malonyl-[ACP] + H(+) = 3-oxobutanoyl-[ACP] + holo-[ACP] + CO2 [RHEA:41800]
  3-oxotetradecanoyl-[ACP] + NADPH + H(+) = (3R)-hydroxytetradecanoyl-[ACP] + NADP(+) [RHEA:41888]
  (2E)-decenoyl-[ACP] + NADPH + H(+) = decanoyl-[ACP] + NADP(+) [RHEA:41864]
  (2E)-dodecenoyl-[ACP] + NADPH + H(+) = dodecanoyl-[ACP] + NADP(+) [RHEA:41880]
  (2E)-tetradecenoyl-[ACP] + NADPH + H(+) = tetradecanoyl-[ACP] + NADP(+) [RHEA:41896]
  (2E)-octadecenoyl-[ACP] + NADPH + H(+) = octadecanoyl-[ACP] + NADP(+) [RHEA:41928]
  hexadecanoyl-[ACP] + H2O = hexadecanoate + holo-[ACP] + H(+) [RHEA:41932]
  3-oxododecanoyl-[ACP] + NADPH + H(+) = (3R)-hydroxydodecanoyl-[ACP] + NADP(+) [RHEA:41872]
  (2E)-hexenoyl-[ACP] + NADPH + H(+) = hexanoyl-[ACP] + NADP(+) [RHEA:41832]
  (2E)-hexadecenoyl-[ACP] + NADPH + H(+) = hexadecanoyl-[ACP] + NADP(+) [RHEA:41912]
  holo-[ACP] + acetyl-CoA = acetyl-[ACP] + CoA [RHEA:41788]
  3-oxooctadecanoyl-[ACP] + NADPH + H(+) = (3R)-hydroxyoctadecanoyl-[ACP] + NADP(+) [RHEA:41920]
  (2E)-octenoyl-[ACP] + NADPH + H(+) = octanoyl-[ACP] + NADP(+) [RHEA:41848]
  (3R)-hydroxyoctadecanoyl-[ACP] = (2E)-octadecenoyl-[ACP] + H2O [RHEA:41924]
  tetradecanoyl-[ACP] + H2O = tetradecanoate + holo-[ACP] + H(+) [RHEA:30123]
Member: very-long-chain 3-oxoacyl-CoA synthase (EC 2.3.1.199). Genes: WR25_08132 (A0A2A2J5T7), WR25_12094 (A0A2A2JH56), WR25_20397 (A0A2A2JM88), WR25_20880 (A0A2A2JPP2), WR25_20879 (A0A2A2JQ01), WR25_02722 (A0A2A2JQX4), WR25_01055 (A0A2A2JT30), WR25_16428 (A0A2A2JW16), WR25_22498 (A0A2A2JXW9), WR25_22497 (A0A2A2JY27), WR25_27306 (A0A2A2K628), WR25_14131 (A0A2A2KPT9), WR25_23674 (A0A2A2KSM0), WR25_17421 (A0A2A2KU70), WR25_26693 (A0A2A2L8I4), WR25_15046 (A0A2A2LEA5), WR25_25093 (A0A2A2LI30), WR25_21499 (A0A2A2LM85)
  a very-long-chain acyl-CoA + malonyl-CoA + H(+) = a very-long-chain 3-oxoacyl-CoA + CO2 + CoA [RHEA:32727]
Member: [acyl-carrier-protein] S-malonyltransferase (EC 2.3.1.39). Genes: WR25_01345 (A0A2A2M2V6)
  holo-[ACP] + malonyl-CoA = malonyl-[ACP] + CoA [RHEA:41792]
Member: very-long-chain (3R)-3-hydroxyacyl-CoA dehydratase (EC 4.2.1.134). Genes: WR25_26157 (A0A2A2J5T3), WR25_19986 (A0A2A2KVG2), WR25_17734 (A0A2A2LPF5)
  a very-long-chain (3R)-3-hydroxyacyl-CoA = a very-long-chain (2E)-enoyl-CoA + H2O [RHEA:45812]
Other members. Genes: WR25_08133 (A0A2A2J5T9), WR25_05235 (A0A2A2L899)
